Pathway: Riboflavin metabolism - Weissella confusa
KEGG pathway wcf00740
Organism: Weissella confusa (Prokaryotes > Bacteria > Bacilli > Weissella)
Genes are placed on KEGG's reference pathway by orthology. The organism may not use every step.
Class: Metabolism > Metabolism of cofactors and vitamins

[Riboflavin biosynthesis, plants and bacteria, GTP => riboflavin/FMN/FAD (module M00125, complete in this genome)]
Step 1: GTP => 2,5-Diamino-6-(5-phospho-D-ribosylamino)pyrimidin-4(3H)-one. GTP + 4 H2O <=> Formate + 2,5-Diamino-6-(5-phospho-D-ribosylamino)pyrimidin-4(3H)-one + 2 Orthophosphate (R00425, EC 3.5.4.25). Catalysed by 3,4-dihydroxy 2-butanone 4-phosphate synthase / GTP cyclohydrolase II: ribB (C6P13_03145), C6P13_08285.
Step 2: 2,5-Diamino-6-(5-phospho-D-ribosylamino)pyrimidin-4(3H)-one => 5-Amino-6-(5'-phosphoribosylamino)uracil. 2,5-Diamino-6-(5-phospho-D-ribosylamino)pyrimidin-4(3H)-one + H2O <=> 5-Amino-6-(5'-phosphoribosylamino)uracil + Ammonia (R03459, EC 3.5.4.26). Catalysed by diaminohydroxyphosphoribosylaminopyrimidine deaminase / 5-amino-6-(5-phosphoribosylamino)uracil reductase: ribD (C6P13_08295).
Step 3: 5-Amino-6-(5'-phosphoribosylamino)uracil => 5-Amino-6-(5'-phospho-D-ribitylamino)uracil. 5-Amino-6-(5'-phospho-D-ribitylamino)uracil + NADP+ <=> 5-Amino-6-(5'-phosphoribosylamino)uracil + NADPH + H+ (R03458, EC 1.1.1.193). Catalysed by diaminohydroxyphosphoribosylaminopyrimidine deaminase / 5-amino-6-(5-phosphoribosylamino)uracil reductase: ribD.
Step 4: 5-Amino-6-(5'-phospho-D-ribitylamino)uracil => 5-Amino-6-(1-D-ribitylamino)uracil. 5-Amino-6-(5'-phospho-D-ribitylamino)uracil + H2O <=> 5-Amino-6-(1-D-ribitylamino)uracil + Orthophosphate (R07280, EC 3.1.3.104). Catalysed by 5-amino-6-(5-phospho-D-ribitylamino)uracil phosphatase: C6P13_07050.
Step 5: New starting compound: D-Ribulose 5-phosphate => L-3,4-Dihydroxybutan-2-one 4-phosphate. D-Ribulose 5-phosphate <=> L-3,4-Dihydroxybutan-2-one 4-phosphate + Formate (R07281, EC 4.1.99.12). Catalysed by 3,4-dihydroxy 2-butanone 4-phosphate synthase: ribB; 3,4-dihydroxy 2-butanone 4-phosphate synthase / GTP cyclohydrolase II: ribB, C6P13_08285.
Step 6: 5-Amino-6-(1-D-ribitylamino)uracil + L-3,4-Dihydroxybutan-2-one 4-phosphate => 6,7-Dimethyl-8-(D-ribityl)lumazine. 5-Amino-6-(1-D-ribitylamino)uracil + L-3,4-Dihydroxybutan-2-one 4-phosphate <=> 6,7-Dimethyl-8-(D-ribityl)lumazine + 2 H2O + Orthophosphate (R04457, EC 2.5.1.78). Catalysed by 6,7-dimethyl-8-ribityllumazine synthase: C6P13_08280.
Step 7: 6,7-Dimethyl-8-(D-ribityl)lumazine => Riboflavin. 2 6,7-Dimethyl-8-(D-ribityl)lumazine <=> Riboflavin + 5-Amino-6-(1-D-ribitylamino)uracil (R00066, EC 2.5.1.9). Catalysed by riboflavin synthase: C6P13_08290.
Step 8: Riboflavin => FMN. ATP + Riboflavin <=> ADP + FMN (R00549, EC 2.7.1.26). Catalysed by riboflavin kinase / FMN adenylyltransferase: ribF (C6P13_05040).
Step 9: FMN => FAD. ATP + FMN <=> Diphosphate + FAD (R00161, EC 2.7.7.2). Catalysed by riboflavin kinase / FMN adenylyltransferase: ribF.

[Further reactions]
Dimethylallyl diphosphate => Dimethylallyl phosphate. Dimethylallyl diphosphate + H2O <=> Dimethylallyl phosphate + Orthophosphate (R12896, EC 3.6.1.-). Catalysed by ADP-ribose diphosphatase: C6P13_02990.
Prenol => Dimethylallyl phosphate. Prenol + ATP <=> Dimethylallyl phosphate + ADP (R12897, EC 2.7.1.-). Catalysed by hydroxyethylthiazole kinase: C6P13_04510.

[Compounds on the reference map, across all species]
FAD; GTP; FMN; D-Ribulose 5-phosphate; Dimethylallyl diphosphate; Riboflavin; Ribitol; Reduced riboflavin; 5-Amino-6-(5'-phosphoribosylamino)uracil; 2,5-Diamino-6-(5-phospho-D-ribosylamino)pyrimidin-4(3H)-one; FADH2; Prenol; Lumichrome; Reduced FMN; Dimethylbenzimidazole; 6,7-Dimethyl-8-(D-ribityl)lumazine; 5-Amino-6-(5'-phospho-D-ribitylamino)uracil; 5-Amino-6-(1-D-ribitylamino)uracil; 7-Hydroxy-6-methyl-8-ribityllumazine; L-3,4-Dihydroxybutan-2-one 4-phosphate; 2-Amino-5-formylamino-6-(5-phospho-D-ribosylamino)pyrimidin-4(3H)-one; 2,5-Diamino-6-(5-phospho-D-ribitylamino)pyrimidin-4(3H)-one; Dimethylallyl phosphate; Prenylated FMNH2

[Modules complete in this genome]
Riboflavin biosynthesis, plants and bacteria, GTP => riboflavin/FMN/FAD (M00125)

[Related pathways]
Pentose phosphate pathway; Pentose and glucuronate interconversions; Purine metabolism; Porphyrin metabolism; Terpenoid backbone biosynthesis
